Pathway: Endocytosis - Polyangium aurulentum
KEGG pathway pauu04144
Organism: Polyangium aurulentum (Prokaryotes > Bacteria > Myxococcota > Polyangium)
Genes are placed on KEGG's reference pathway by orthology. The organism may not use every step.
Class: Cellular Processes > Transport and catabolism

[Genes]
E8A73_004970: VTT domain-containing protein [K01115; EC 3.1.4.4]
